4-amino-4-deoxy-alpha-L-arabinose undecaprenyl phosphate biosynthesis in Pseudomonas karstica

Class: Glycolipid biosynthesis. Proteins placed by automatic annotation (unreviewed entries).

Sub-pathway: 4-amino-4-deoxy-alpha-L-arabinose undecaprenyl phosphate from UDP-4-deoxy-4-formamido-beta-L-arabinose and undecaprenyl phosphate
Step 1 of 2: undecaprenyl-phosphate 4-deoxy-4-formamido-L-arabinose transferase (EC 2.4.2.53). Genes: arnC (GIR22_03185, A0A7X2RQ57)
  UDP-4-deoxy-4-formamido-beta-L-arabinose + di-trans,octa-cis-undecaprenyl phosphate = 4-deoxy-4-formamido-alpha-L-arabinopyranosyl di-trans,octa-cis-undecaprenyl phosphate + UDP [RHEA:27722]
Step 2 of 2: 4-deoxy-4-formamido-L-arabinose-phosphoundecaprenol deformylase (EC 3.5.1.n3). Genes: arnD (GIR22_03195, A0A7X2UVY8)
  4-deoxy-4-formamido-alpha-L-arabinopyranosyl di-trans,octa-cis-undecaprenyl phosphate + H2O = 4-amino-4-deoxy-alpha-L-arabinopyranosyl di-trans,octa-cis-undecaprenyl phosphate + formate [RHEA:27734]
